EMBL GEMs Microlunatus phosphovorus NM 1: Tyrosine, Tryptophan, and Phenylalanine Metabolism
Organism: Microlunatus phosphovorus NM 1
19 reactions and 26 genes.
The model file names no subsystems; reactions are grouped by the subsystem or pathway that their identifiers have in BiGG, VMH, KEGG or MetaCyc, so a group may be only a fragment of its pathway.

- D-Erythrose 4-phosphate + H2O + Phosphoenolpyruvate → 2-Dehydro-3-deoxy-D-arabino-heptonate 7-phosphate + Phosphate in the cytosol. 3-deoxy-D-arabino-heptulosonate 7-phosphate synthetase (EC 2.5.1.54), encoded by WP_013865012.1.
- 2-Dehydro-3-deoxy-D-arabino-heptonate 7-phosphate → 3-Dehydroquinate + Phosphate in the cytosol. 3-dehydroquinate synthase (EC 4.2.3.4), encoded by WP_013863527.1 or WP_013863806.1.
- 3-Dehydroquinate → 3-Dehydroshikimate + H2O in the cytosol. 3-dehydroquinate dehydratase, irreversible (EC 4.2.1.10), encoded by WP_013862178.1 or WP_013863805.1.
- 3-Dehydroshikimate + H+ + NADPH ⇌ NADP+ + Shikimate in the cytosol. Shikimate dehydrogenase (EC 1.1.1.282), encoded by WP_013861404.1 or WP_013862177.1 or WP_013863531.1 or WP_013863800.1.
- ATP + Shikimate → ADP + H+ + Shikimate 5-phosphate in the cytosol. Shikimate kinase (EC 2.7.1.71), encoded by WP_013863528.1 or WP_013863806.1.
- Phosphoenolpyruvate + Shikimate 5-phosphate ⇌ 5-O-(1-Carboxyvinyl)-3-phosphoshikimate + Phosphate in the cytosol. 3-phosphoshikimate 1-carboxyvinyltransferase (EC 2.5.1.19), encoded by WP_013863492.1 or WP_049804761.1.
- 5-O-(1-Carboxyvinyl)-3-phosphoshikimate → Chorismate + Phosphate in the cytosol. Chorismate synthase (EC 4.2.3.5), encoded by WP_013863529.1.
- Chorismate + L-Glutamine → Anthranilate + L-Glutamate + H+ + Pyruvate in the cytosol. Anthranilate synthase (EC 4.1.3.27), encoded by WP_013863815.1 or WP_013864532.1.
- Anthranilate + 5-Phospho-alpha-D-ribose 1-diphosphate → Diphosphate + N-(5-Phospho-D-ribosyl)anthranilate in the cytosol. Anthranilate phosphoribosyltransferase (EC 2.4.2.18), encoded by WP_013865034.1.
- N-(5-Phospho-D-ribosyl)anthranilate → 1-(2-Carboxyphenylamino)-1-deoxy-D-ribulose 5-phosphate in the cytosol. Phosphoribosylanthranilate isomerase (irreversible) (EC 5.3.1.24), encoded by WP_013863729.1.
- 1-(2-Carboxyphenylamino)-1-deoxy-D-ribulose 5-phosphate + H+ → C'-(3-Indolyl)-glycerol 3-phosphate + CO2 + H2O in the cytosol. Indole-3-glycerol-phosphate synthase (EC 4.1.1.48), encoded by WP_013863812.1.
- C'-(3-Indolyl)-glycerol 3-phosphate + L-Serine → Glyceraldehyde 3-phosphate + H2O + L-Tryptophan in the cytosol. Tryptophan synthase (indoleglycerol phosphate) (EC 4.2.1.20), encoded by WP_013863810.1 and WP_013863811.1.
- C'-(3-Indolyl)-glycerol 3-phosphate → Glyceraldehyde 3-phosphate + Indole in the cytosol. Tryptophan synthase (indoleglycerol phosphate) (EC 4.2.1.20), encoded by WP_013863810.1 and WP_013863811.1.
- Indole + L-Serine → H2O + L-Tryptophan in the cytosol. Tryptophan synthase (indole) (EC 4.2.1.20), encoded by WP_013863810.1 and WP_013863811.1.
- 2-Oxoglutarate + L-Phenylalanine ⇌ L-Glutamate + Phenylpyruvate in the cytosol. Phenylalanine transaminase (EC 2.6.1.9), encoded by WP_013861856.1 or WP_013862282.1 or WP_013865171.1 or WP_083843969.1.
- 2-Oxoglutarate + L-Tyrosine ⇌ 3-(4-Hydroxyphenyl)pyruvate + L-Glutamate in the cytosol. Tyrosine transaminase (EC 2.6.1.1, 2.6.1.5, 2.6.1.57), encoded by WP_013861856.1 or WP_013862282.1 or WP_013865171.1.
- Chorismate → Prephenate in the cytosol. Chorismate mutase (EC 5.4.99.5), encoded by WP_013862120.1.
- NAD+ + Prephenate → 3-(4-Hydroxyphenyl)pyruvate + CO2 + NADH in the cytosol. Prephenate dehydrogenase (EC 1.3.1.12), encoded by WP_013862120.1 or WP_013863492.1.
- H+ + Prephenate → CO2 + H2O + Phenylpyruvate in the cytosol. Prephenate dehydratase (EC 4.2.1.91), encoded by WP_013862212.1.

Genes: WP_013865034.1, WP_013863815.1, WP_013864532.1, WP_013862120.1, WP_013863529.1, WP_013865012.1, WP_013863527.1, WP_013863806.1, WP_013862178.1, WP_013863805.1, WP_013863812.1, WP_013861856.1, WP_013862282.1, WP_013865171.1, WP_083843969.1, WP_013863492.1, WP_013862212.1, WP_013863729.1, WP_049804761.1, WP_013861404.1, WP_013862177.1, WP_013863531.1, WP_013863800.1, WP_013863528.1, WP_013863810.1, WP_013863811.1